One subsystem of 16bestgem Nannochloropsis gaditana, a genome-scale metabolic model of Microchloropsis gaditana: 8 reactions and 13 genes.

reaction | equation | compartment | EC | gene rule | PMID
Cycloeucalenol cycloisomerase | 31-norcycloartenol -> 4α,14α-dimethyl-5α-cholesta-8,24-dien-3β-ol | cytosol | - | Naga_100586g3 | -
sterol,NADPH:oxygen oxidoreductase (14-methyl cleaving) | 3 dioxygen + 3 a reduced [NADPH-hemoprotein reductase] + 4α,14α-dimethyl-5α-cholesta-8,24-dien-3β-ol -> 4 H2O + 3 an oxidized [NADPH-hemoprotein reductase] + H+ + 4α-methyl-5α-cholesta-8,14,24-trien-3β-ol + formate | cytosol | - | Naga_100403g3 | -
sterol,NADPH:oxygen oxidoreductase (14-methyl cleaving) | 4α-methyl-5α-cholesta-8,14,24-trien-3β-ol + NADPH + H+ -> 4α-methyl-zymosterol + NADP+ | cytosol | - | Naga_100010g9 | -
4-methylsterol monooxygenase | 4α-methyl-zymosterol + 3 dioxygen + 6 a ferrocytochrome b5 + 5 H+ -> 4α-carboxy-5α-cholesta-8,24-dien-3β-ol + 6 a ferricytochrome b5 + 4 H2O | cytosol | - | Naga_100030g32 | -
RXN-11887 | 5α-cholesta-7,24-dien-3β-ol + 2 a ferrocytochrome b5 + dioxygen + 2 H+ -> 7-dehydrodesmosterol + 2 a ferricytochrome b5 + 2 H2O | cytosol | - | (Naga_100017g62) or (Naga_100461g3) | -
7-dehydrocholesterol reductase | 7-dehydrodesmosterol + NADPH + H+ -> desmosterol + NADP+ | cytosol | - | (Naga_100033g29) or (Naga_100023g24) | -
rxn01063 | desmosterol + NADPH + H+ -> cholesterol + NADP+ | cytosol | - | (Naga_100003g72 and Naga_100012g52) or (Naga_101074g2) or (Naga_100095g1) | -
delta8,24-Cholestadien-3beta-ol delta7-delta8-isomerase | 5α-cholesta-7,24-dien-3β-ol <-> zymosterol | cytosol | - | Naga_100127g13 | -

Genes: Naga_100586g3, Naga_100010g9, Naga_100403g3, Naga_100017g62, Naga_100461g3, Naga_100030g32, Naga_100033g29, Naga_100023g24, Naga_100003g72, Naga_100012g52, Naga_101074g2, Naga_100095g1, Naga_100127g13

Subsystem: cholesterol biosynthesis (diatoms)